Gut microbiome atlas model msp_0954: Folate biosynthesis
Organism: unclassified Sutterellaceae (metagenomic species pangenome msp_0954)
11 reactions.
The model file names no subsystems; reactions are grouped by the subsystem or pathway that their identifiers have in BiGG, VMH, KEGG or MetaCyc, so a group may be only a fragment of its pathway.

- H2O + GTP → Formamidopyrimidine nucleoside triphosphate in the cytosol. GTP 7,8-8,9-dihydrolase (EC 3.5.4.16), no gene assigned.
- H2O + Formamidopyrimidine nucleoside triphosphate ⇌ Formate + H+ + 2,5-Diaminopyrimidine nucleoside triphosphate in the cytosol. Formamidopyrimidine nucleoside triphosphate 7,8-8,9-dihydrolase (EC 3.5.4.16), no gene assigned.
- 2,5-Diaminopyrimidine nucleoside triphosphate ⇌ 2,5-Diamino-6-(5'-triphosphoryl-3',4'-trihydroxy-2'-oxopentyl)- amino-4-oxopyrimidine in the cytosol. GTP 7,8-8,9-dihydrolase (EC 3.5.4.16, 6.-.-.-), no gene assigned.
- 2,5-Diamino-6-(5'-triphosphoryl-3',4'-trihydroxy-2'-oxopentyl)- amino-4-oxopyrimidine → H2O + 7,8-Dihydroneopterin 3'-triphosphate in the cytosol. 2-Amino-4-hydroxy-6-(erythro-1,2,3-trihydroxypropyl) (EC 3.5.4.16), no gene assigned.
- 7,8-Dihydroneopterin 3'-triphosphate ⇌ H+ + Triphosphate + 6-Pyruvoyltetrahydropterin in the cytosol. 2-Amino-4-hydroxy-6-(erythro-1,2,3-trihydroxypropyl) (EC 4.2.3.12), no gene assigned.
- ATP + L-Glutamate + Tetrahydrofolate → ADP + Phosphate + H+ + THF-L-glutamate in the cytosol. Tetrahydrofolate:L-glutamate gamma-ligase (ADP-forming) (EC 6.3.2.17), no gene assigned.
- Dihydroneopterin ⇌ Glycolaldehyde + 6-hydroxymethyl dihydropterin in the cytosol. 2-Amino-4-hydroxy-6-(D-erythro-1,2,3-trihydroxypropyl)-7,8- (EC 4.1.2.25), no gene assigned.
- ABEE + 6-hydroxymethyl dihydropterin → H2O + Dihydropteroate in the cytosol. 2-Amino-4-hydroxy-6-hydroxymethyl-7,8-dihydropteridine:4- (EC 2.5.1.15), no gene assigned.
- ATP + L-Glutamate + Dihydropteroate → ADP + Phosphate + H+ + Dihydrofolate in the cytosol. 7,8-dihydropteroate:L-glutamate ligase (ADP-forming) (EC 6.3.2.12, 6.3.2.17), no gene assigned.
- ATP + 6-hydroxymethyl dihydropterin → AMP + 2-Amino-4-hydroxy-6-hydroxymethyl-7-8-dihydropteridinediphosphate in the cytosol. ATP:2-amino-4-hydroxy-6-hydroxymethyl-7,8-dihydropteridine (EC 2.7.6.3), no gene assigned.
- ABEE + 2-Amino-4-hydroxy-6-hydroxymethyl-7-8-dihydropteridinediphosphate → PPi + Dihydropteroate in the cytosol. 2-Amino-4-hydroxy-6-hydroxymethyl-7,8-dihydropteridine- (EC 2.5.1.15), no gene assigned.